A KEGG organism pathway
Organism: Enterobacter bugandensis (Prokaryotes > Bacteria > Enterobacteria > Enterobacter)
Genes are placed on KEGG's reference pathway by orthology. The organism may not use every step.

[Reactions]
- UDP-N-acetyl-alpha-D-glucosamine => UDP-N-acetyl-3-(1-carboxyvinyl)-D-glucosamine. Phosphoenolpyruvate + UDP-N-acetyl-alpha-D-glucosamine <=> UDP-N-acetyl-3-(1-carboxyvinyl)-D-glucosamine + Orthophosphate (R00660, EC 2.5.1.7). Catalysed by UDP-N-acetylglucosamine 1-carboxyvinyltransferase: murA (FAI37_09340).
- UDP-N-acetyl-3-(1-carboxyvinyl)-D-glucosamine => UDP-N-acetylmuramate. UDP-N-acetylmuramate + NAD+ <=> UDP-N-acetyl-3-(1-carboxyvinyl)-D-glucosamine + NADH + H+ (R03191, EC 1.3.1.98). Catalysed by UDP-N-acetylmuramate dehydrogenase: murB (FAI37_07895).
- UDP-N-acetylmuramate => UDP-N-acetylmuramoyl-L-alanine. ATP + UDP-N-acetylmuramate + L-Alanine <=> ADP + Orthophosphate + UDP-N-acetylmuramoyl-L-alanine (R03193, EC 6.3.2.8). Catalysed by UDP-N-acetylmuramate--alanine ligase: murC (FAI37_02970).
- UDP-N-acetylmuramoyl-L-alanine => UDP-N-acetylmuramoyl-L-alanyl-D-glutamate. ATP + UDP-N-acetylmuramoyl-L-alanine + D-Glutamate <=> ADP + Orthophosphate + UDP-N-acetylmuramoyl-L-alanyl-D-glutamate (R02783, EC 6.3.2.9). Catalysed by UDP-N-acetylmuramoylalanine--D-glutamate ligase: murD (FAI37_02985).
- UDP-N-acetylmuramoyl-L-alanyl-gamma-D-glutamyl-L-lysine + D-Alanyl-D-alanine => UDPMurNAc(oyl-L-Ala-D-gamma-Glu-L-Lys-D-Ala-D-Ala). ATP + UDP-N-acetylmuramoyl-L-alanyl-gamma-D-glutamyl-L-lysine + D-Alanyl-D-alanine <=> ADP + Orthophosphate + UDPMurNAc(oyl-L-Ala-D-gamma-Glu-L-Lys-D-Ala-D-Ala) (R04573, EC 6.3.2.10). Catalysed by UDP-N-acetylmuramoyl-tripeptide--D-alanyl-D-alanine ligase: murF (FAI37_02995).
- UDPMurNAc(oyl-L-Ala-D-gamma-Glu-L-Lys-D-Ala-D-Ala) + di-trans,poly-cis-Undecaprenyl phosphate => MurAc(oyl-L-Ala-D-gamma-Glu-L-Lys-D-Ala-D-Ala)-diphospho-undecaprenol. UDPMurNAc(oyl-L-Ala-D-gamma-Glu-L-Lys-D-Ala-D-Ala) + di-trans,poly-cis-Undecaprenyl phosphate <=> UMP + MurAc(oyl-L-Ala-D-gamma-Glu-L-Lys-D-Ala-D-Ala)-diphospho-undecaprenol (R05629, EC 2.7.8.13). Catalysed by phospho-N-acetylmuramoyl-pentapeptide-transferase: mraY (FAI37_02990).
- MurAc(oyl-L-Ala-D-gamma-Glu-L-Lys-D-Ala-D-Ala)-diphospho-undecaprenol => Undecaprenyl-diphospho-N-acetylmuramoyl-(N-acetylglucosamine)-L-alanyl-gamma-D-glutamyl-L-lysyl-D-alanyl-D-alanine. MurAc(oyl-L-Ala-D-gamma-Glu-L-Lys-D-Ala-D-Ala)-diphospho-undecaprenol + UDP-N-acetyl-alpha-D-glucosamine <=> Undecaprenyl-diphospho-N-acetylmuramoyl-(N-acetylglucosamine)-L-alanyl-gamma-D-glutamyl-L-lysyl-D-alanyl-D-alanine + UDP (R05662, EC 2.4.1.227). Catalysed by UDP-N-acetylglucosamine--N-acetylmuramyl-(pentapeptide) pyrophosphoryl-undecaprenol N-acetylglucosamine transferase: murG (FAI37_02975).
- UDP-N-acetylmuramoyl-L-alanyl-D-glutamate => UDP-N-acetylmuramoyl-L-alanyl-gamma-D-glutamyl-meso-2,6-diaminopimelate. ATP + UDP-N-acetylmuramoyl-L-alanyl-D-glutamate + meso-2,6-Diaminoheptanedioate <=> ADP + Orthophosphate + UDP-N-acetylmuramoyl-L-alanyl-gamma-D-glutamyl-meso-2,6-diaminopimelate (R02788, EC 6.3.2.13). Catalysed by UDP-N-acetylmuramoyl-L-alanyl-D-glutamate--2,6-diaminopimelate ligase: murE (FAI37_03000).
- UDP-N-acetylmuramoyl-L-alanyl-gamma-D-glutamyl-meso-2,6-diaminopimelate + D-Alanyl-D-alanine => UDP-N-acetylmuramoyl-L-alanyl-D-glutamyl-6-carboxy-L-lysyl-D-alanyl-D-alanine. ATP + UDP-N-acetylmuramoyl-L-alanyl-gamma-D-glutamyl-meso-2,6-diaminopimelate + D-Alanyl-D-alanine <=> ADP + Orthophosphate + UDP-N-acetylmuramoyl-L-alanyl-D-glutamyl-6-carboxy-L-lysyl-D-alanyl-D-alanine (R04617, EC 6.3.2.10). Catalysed by UDP-N-acetylmuramoyl-tripeptide--D-alanyl-D-alanine ligase: murF.
- UDP-N-acetylmuramoyl-L-alanyl-D-glutamyl-6-carboxy-L-lysyl-D-alanyl-D-alanine + di-trans,poly-cis-Undecaprenyl phosphate => Undecaprenyl-diphospho-N-acetylmuramoyl-L-alanyl-D-glutamyl-meso-2,6-diaminopimeloyl-D-alanyl-D-alanine. UDP-N-acetylmuramoyl-L-alanyl-D-glutamyl-6-carboxy-L-lysyl-D-alanyl-D-alanine + di-trans,poly-cis-Undecaprenyl phosphate <=> UMP + Undecaprenyl-diphospho-N-acetylmuramoyl-L-alanyl-D-glutamyl-meso-2,6-diaminopimeloyl-D-alanyl-D-alanine (R05630, EC 2.7.8.13). Catalysed by phospho-N-acetylmuramoyl-pentapeptide-transferase: mraY.
- Undecaprenyl-diphospho-N-acetylmuramoyl-L-alanyl-D-glutamyl-meso-2,6-diaminopimeloyl-D-alanyl-D-alanine => Undecaprenyl-diphospho-N-acetylmuramoyl-(N-acetylglucosamine)-L-alanyl-D-glutamyl-meso-2,6-diaminopimeloyl-D-alanyl-D-alanine. Undecaprenyl-diphospho-N-acetylmuramoyl-L-alanyl-D-glutamyl-meso-2,6-diaminopimeloyl-D-alanyl-D-alanine + UDP-N-acetyl-alpha-D-glucosamine <=> Undecaprenyl-diphospho-N-acetylmuramoyl-(N-acetylglucosamine)-L-alanyl-D-glutamyl-meso-2,6-diaminopimeloyl-D-alanyl-D-alanine + UDP (R05032, EC 2.4.1.227). Catalysed by UDP-N-acetylglucosamine--N-acetylmuramyl-(pentapeptide) pyrophosphoryl-undecaprenol N-acetylglucosamine transferase: murG.
- UDP-N-acetyl-3-(1-carboxyvinyl)-D-glucosamine => UDP-N-acetylmuramate. UDP-N-acetylmuramate + NADP+ <=> UDP-N-acetyl-3-(1-carboxyvinyl)-D-glucosamine + NADPH + H+ (R03192, EC 1.3.1.98). Catalysed by UDP-N-acetylmuramate dehydrogenase: murB.
- D-Alanine <=> D-Alanyl-D-alanine. ATP + 2 D-Alanine <=> ADP + Orthophosphate + D-Alanyl-D-alanine (R01150, EC 6.3.2.4). Catalysed by D-alanine-D-alanine ligase: ddlA (FAI37_01850), FAI37_02965.
- trans,trans-Farnesyl diphosphate => di-trans,poly-cis-Undecaprenyl diphosphate. trans,trans-Farnesyl diphosphate + 8 Isopentenyl diphosphate <=> di-trans,poly-cis-Undecaprenyl diphosphate + 8 Diphosphate (R06447, EC 2.5.1.31). Catalysed by undecaprenyl diphosphate synthase: ispU (FAI37_02525).
- di-trans,poly-cis-Undecaprenyl diphosphate => di-trans,poly-cis-Undecaprenyl phosphate. di-trans,poly-cis-Undecaprenyl diphosphate + H2O <=> di-trans,poly-cis-Undecaprenyl phosphate + Orthophosphate (R05627, EC 3.6.1.27). Catalysed by undecaprenyl-diphosphatase: FAI37_10055; undecaprenyl-diphosphatase: ybjG (FAI37_22445).

[Other genes on the map]
- FAI37_03005: peptidoglycan glycosyltransferase FtsI [K03587; EC 3.4.16.4]
- ftsI (FAI37_15835): peptidoglycan glycosyltransferase FtsI [K03587; EC 3.4.16.4]
- ftsW (FAI37_02980): cell division protein FtsW [K03588; EC 2.4.99.28]
- mtgA (FAI37_09250): monofunctional biosynthetic peptidoglycan transglycosylase [K03814; EC 2.4.99.28]
- mrcB (FAI37_02675): bifunctional glycosyl transferase\/transpeptidase [K05365; EC 2.4.99.28, 3.4.16.4]
- mrcA (FAI37_08440): peptidoglycan glycosyltransferase\/peptidoglycan DD-transpeptidase MrcA [K05366; EC 2.4.99.28, 3.4.16.4]
- pbpC (FAI37_12575): peptidoglycan glycosyltransferase PbpC [K05367; EC 2.4.99.28]
- mrdA (FAI37_00475): peptidoglycan DD-transpeptidase MrdA [K05515; EC 3.4.16.4]
- mrdB (FAI37_00480): peptidoglycan glycosyltransferase MrdB [K05837; EC 2.4.99.28]
- dacA (FAI37_00490): D-alanyl-D-alanine carboxypeptidase DacA [K07258; EC 3.4.16.4]
- dacD (FAI37_14680): serine-type D-Ala-D-Ala carboxypeptidase DacD [K07258; EC 3.4.16.4]
- dacC (FAI37_22460): serine-type D-Ala-D-Ala carboxypeptidase [K07258; EC 3.4.16.4]
- dacB (FAI37_09385): serine-type D-Ala-D-Ala carboxypeptidase [K07259; EC 3.4.16.4, 3.4.21.-]

Name of this pathway: Peptidoglycan biosynthesis - Enterobacter bugandensis
KEGG pathway ebg00550
Class: Metabolism > Glycan biosynthesis and metabolism
